IAA biosynthesis VI (via indole-3-acetamide)

Organism: Cucumis melo
Source: Plant Reactome R-CML-1119388; GO: obsolete indoleacetic acid biosynthetic process via tryptophan (GO:0009848)

Inferred computationally, by protein orthology, from the curated rice pathway; names of forms and residue numbers follow that pathway's proteins.

Part of: Hormone signaling, transport, and metabolism

Steps:

1. indole acetamide hydrolase/amidase
indole-3-acetamide + H2O => IAA + NH3
Compartment: cytosol
Catalysed by: Homologues of amidase family protein (LOC_OS04G02754.1), amidase activity (EC 3.5.1.4)
Where:
  IAA = indole-3-acetic acid
  Homologues of amidase family protein (LOC_OS04G02754.1) = any of MELO3C015329.2, MELO3C015328.2

Participating genes (2): MELO3C015328.2, MELO3C015329.2